Organism: Ligilactobacillus salivarius, genome GCF_900094615.1 (Bacilli); 11 of 21 orthologous groups of one pathway present.

- TufA, Translation elongation factor EF-Tu, a GTPase (COG0050): BQ1177_RS07720 (WP_003700007.1, 395 aa)
- Pth, Peptidyl-tRNA hydrolase (COG0193; EC 3.1.1.29): BQ1177_RS02305 (WP_003703198.1, 185 aa)
  an N-acyl-L-alpha-aminoacyl-tRNA + H2O = an N-acyl-L-amino acid + a tRNA + H(+)
- PrfA, Protein chain release factor RF1 (COG0216): BQ1177_RS07455 (WP_003705971.1, 360 aa)
- Efp, Translation elongation factor P (EF-P)/translation initiation factor 5A (eIF-5A) (COG0231): BQ1177_RS03950 (WP_087118467.1, 185 aa), BQ1177_RS07165 (WP_003699839.1, 185 aa)
- Tsf, Translation elongation factor EF-Ts (COG0264): BQ1177_RS07080 (WP_003699817.1, 291 aa)
- InfC, Translation initiation factor IF-3 (COG0290): BQ1177_RS06995 (WP_003705897.1, 166 aa)
- InfA, Translation initiation factor IF-1 (COG0361): BQ1177_RS02460 (WP_003689399.1, 72 aa)
- FusA, Translation elongation factor EF-G, a GTPase (COG0480): BQ1177_RS05335 (WP_087118529.1, 697 aa), BQ1177_RS09550 (WP_172824497.1, 644 aa)
- InfB, Translation initiation factor IF-2, a GTPase (COG0532): BQ1177_RS07370 (WP_044004747.1, 737 aa)
- SelB, Selenocysteine-specific translation elongation factor SelB (COG3276): BQ1177_RS09785 (WP_157663101.1, 629 aa)
- PrfC, Peptide chain release factor RF-3 (COG4108): BQ1177_RS06215 (WP_087118607.1, 525 aa)
Not found in this genome: SUI1 (COG0023), SUI2 (COG1093), GCD2 (COG1184), PrfB (COG1186), eRF1 (COG1503), GCD7 (COG1601), TIF6 (COG1976), EFB1 (COG2092), TEF1 (COG5256), GCD11 (COG5257)

Pathway or system: Translation factors.
